1-deoxy-D-xylulose 5-phosphate biosynthesis in Novosphingobium pentaromativorans US6-1

Class: Metabolic intermediate biosynthesis. Proteins placed by automatic annotation (unreviewed entries).

Sub-pathway: 1-deoxy-D-xylulose 5-phosphate from D-glyceraldehyde 3-phosphate and pyruvate
Step 1 of 1: 1-deoxy-D-xylulose-5-phosphate synthase (EC 2.2.1.7). Genes: dxs (NSU_1890, G6EC19)
  D-glyceraldehyde 3-phosphate + pyruvate + H(+) = 1-deoxy-D-xylulose 5-phosphate + CO2 [RHEA:12605]
